Target: Or2i1
Organism: Mus musculus (translated from human by orthology)
Evidence: text mining, prediction, high-throughput screens or automatic expansion of pathway diagrams; not curated as such by hand
Identifier: Q6UAH0

Text-mined or predicted regulation:
- Transcription factors without a cited paper, each regulates transcription of Or2i1: Fos, Hnf4a, Stat1 [PAZAR, DoRothEA confidence D]